# Carbohydrate metabolism > nucleotide sugar biosynthesis > UDP-D-glucuronic acid biosynthesis > myo-inositol oxidation pathway (MIOP) > D-glucuronic acid kinase

Organism: Brassica napus
Source: MapMan bin assignment (PLAZA 5.0)

Genes assigned to this bin (4):
A03p32440 A10p24090 C03p39500 C09p62710

Identifier: 3.13.3.2.2
Parent bin: Carbohydrate metabolism > nucleotide sugar biosynthesis > UDP-D-glucuronic acid biosynthesis > myo-inositol oxidation pathway (MIOP)
